# SapurV1A.0917s0020 targets

Organism: Salix purpurea
Source: PlantRegMap
Method: promoter motif matches that lie in conserved elements or pass the FunTFBS conservation filter

Targets with a functional binding site (FunTFBS) (10):
SapurV1A.0324s0240, SapurV1A.0014s1080, SapurV1A.0620s0130, SapurV1A.0332s0030, SapurV1A.0271s0300, SapurV1A.1156s0010, SapurV1A.0338s0180, SapurV1A.2187s0040, SapurV1A.1339s0010, SapurV1A.0131s0190

Targets with a motif in a conserved element (62):
SapurV1A.0678s0080, SapurV1A.0175s0050, SapurV1A.0032s0640, SapurV1A.0008s0520, SapurV1A.2277s0010, SapurV1A.0001s2120, SapurV1A.1176s0050, SapurV1A.0446s0040, SapurV1A.0932s0180, SapurV1A.0918s0170, SapurV1A.0282s0190, SapurV1A.0997s0080, SapurV1A.0222s0370, SapurV1A.0203s0050, SapurV1A.0258s0040, SapurV1A.0532s0230, SapurV1A.0010s0920, SapurV1A.0784s0110, SapurV1A.0484s0210, SapurV1A.0304s0110, SapurV1A.0348s0080, SapurV1A.0368s0320, SapurV1A.0042s0530, SapurV1A.0094s0170, SapurV1A.0052s0710,
SapurV1A.3373s0020, SapurV1A.0905s0100, SapurV1A.0005s0440, SapurV1A.2395s0010, SapurV1A.1356s0100, SapurV1A.0012s0750, SapurV1A.0004s0380, SapurV1A.0350s0010, SapurV1A.0334s0020, SapurV1A.0507s0050, SapurV1A.0278s0080, SapurV1A.0606s0040, SapurV1A.0756s0010, SapurV1A.0212s0060, SapurV1A.1225s0040, SapurV1A.3457s0010, SapurV1A.0010s0850, SapurV1A.0063s0080, SapurV1A.0272s0010, SapurV1A.0006s0510, SapurV1A.0129s0290, SapurV1A.0246s0090, SapurV1A.3384s0010, SapurV1A.0456s0290, SapurV1A.0587s0050,
SapurV1A.0709s0060, SapurV1A.0024s0810, SapurV1A.0014s0270, SapurV1A.0043s0830, SapurV1A.0352s0260, SapurV1A.0006s0090, SapurV1A.2110s0010, SapurV1A.1089s0050, SapurV1A.0192s0130, SapurV1A.0299s0080, SapurV1A.0084s0010, SapurV1A.0055s0180
